LOC100067361
Organism: Equus caballus

Ligands in cell-cell communication lists:
CD47: listed by ConnectomeDB2025; inferred from the human pair; PMID 15294972
SFTPD: listed by ConnectomeDB2025; inferred from the human pair; PMID 22511785